Organism: Marchantia polymorpha
Source: MapMan bin assignment (MapMan store resource 538)

Genes assigned to this bin (2):
- mapoly0103s0046
- mapoly0087s0074

MapMan bin: RNA processing > pre-RNA splicing > U2-type-intron-specific major spliceosome > U1 small nuclear ribonucleoprotein particle (snRNP) > protein factor (U1C)
Identifier: 16.1.1.1.3
Parent bin: RNA processing > pre-RNA splicing > U2-type-intron-specific major spliceosome > U1 small nuclear ribonucleoprotein particle (snRNP)
